Molybdopterin biosynthesis in Emberiza fucata

Class: Cofactor biosynthesis. Proteins placed by automatic annotation (unreviewed entries).

Member: molybdopterin molybdotransferase (EC 2.10.1.1); molybdopterin adenylyltransferase (EC 2.7.7.75). Genes: Gphn (EMBFUC_R03539, A0A7K4VC25)
  adenylyl-molybdopterin + molybdate = Mo-molybdopterin + AMP + H(+) [RHEA:35047]
  molybdopterin + ATP + H(+) = adenylyl-molybdopterin + diphosphate [RHEA:31331]
Other members. Genes: Mocs1_0 (EMBFUC_R12138, A0A7K4V228), Mocs2_1 (EMBFUC_R15007, A0A7K4VP05)
